One subsystem of EMBL GEMs Streptomyces varsoviensis NRRL ISP 5346, a genome-scale metabolic model of Streptomyces varsoviensis NRRL ISP 5346: 10 reactions and 16 genes.
The model file names no subsystems; reactions are grouped by the subsystem or pathway that their identifiers have in BiGG, VMH, KEGG or MetaCyc, so a group may be only a fragment of its pathway.

reaction | equation | compartment | EC | gene rule | PMID
D-serine dehydrogenase | NADP+ + D-Serine ⇌ 2-Aminomalonate semialdehyde + H+ + NADPH | cytosol | - | WP_048831961.1 | -
L-serine dehydrogenase | NADP+ + L-Serine ⇌ 2-Aminomalonate semialdehyde + H+ + NADPH | cytosol | 1.1.1.276 | WP_048831961.1 | -
Glycerate kinase | ATP + (R)-Glycerate → D-Glycerate 2-phosphate + ADP + H+ | cytosol | 2.7.1.31 | WP_030877642.1 | -
Phosphoglycerate dehydrogenase | 3-Phospho-D-glycerate + NAD+ → 3-Phosphohydroxypyruvate + H+ + NADH | cytosol | 1.1.1.95 | WP_030874059.1 or WP_030881748.1 or WP_030884686.1 or WP_037967328.1 | -
Phosphoserine transaminase | 3-Phosphohydroxypyruvate + L-Glutamate → 2-Oxoglutarate + O-Phospho-L-serine | cytosol | 2.6.1.52 | WP_030880980.1 | -
Phosphoserine phosphatase (L-serine) | H2O + O-Phospho-L-serine → Phosphate + L-Serine | cytosol | 3.1.3.3 | WP_030883367.1 or WP_030889189.1 | -
Glycine hydroxymethyltransferase, reversible | L-Serine + 5,6,7,8-Tetrahydrofolate ⇌ Glycine + H2O + 5,10-Methylenetetrahydrofolate | cytosol | 2.1.2.1 | WP_030885845.1 or WP_030889657.1 or WP_030891467.1 | -
Glycine C-acetyltransferase | Acetyl-CoA + Glycine ⇌ L-2-Amino-3-oxobutanoate + CoA | cytosol | 2.3.1.37 | WP_030885449.1 | -
L-serine deaminase | L-Serine → Ammonium + Pyruvate | cytosol | 4.3.1.19 | WP_030885834.1 or WP_048832167.1 | -
L-threonine dehydrogenase | NAD+ + L-Threonine → L-2-Amino-3-oxobutanoate + H+ + NADH | cytosol | 1.1.1.103 | WP_030884096.1 | -

Subsystem: Glycine and Serine Metabolism